# Citrate cycle (TCA cycle) - Brachyspira hampsonii
KEGG pathway bhp00020
Organism: Brachyspira hampsonii (Prokaryotes > Bacteria > Spirochaetota > Brachyspira)
Genes are placed on KEGG's reference pathway by orthology. The organism may not use every step.
Class: Metabolism > Carbohydrate metabolism

Reactions
* 2-Oxoglutarate <=> Succinyl-CoA. 2 Reduced ferredoxin + Succinyl-CoA + CO2 + 2 H+ <=> 2 Oxidized ferredoxin + 2-Oxoglutarate + CoA (R01197, EC 1.2.7.11, 1.2.7.3). Catalysed by 2-oxoglutarate/2-oxoacid ferredoxin oxidoreductase subunit alpha: BHAMNSH16_08375; 2-oxoglutarate/2-oxoacid ferredoxin oxidoreductase subunit beta: BHAMNSH16_08370; 2-oxoglutarate ferredoxin oxidoreductase subunit delta: BHAMNSH16_08380; 2-oxoglutarate ferredoxin oxidoreductase subunit gamma: BHAMNSH16_08365.
* Fumarate <=> (S)-Malate. (S)-Malate <=> Fumarate + H2O (R01082, EC 4.2.1.2). Catalysed by fumarate hydratase subunit alpha: BHAMNSH16_06145; fumarate hydratase subunit beta: BHAMNSH16_06140.
* Pyruvate <=> Acetyl-CoA. 2 Reduced ferredoxin + Acetyl-CoA + CO2 + 2 H+ <=> 2 Oxidized ferredoxin + Pyruvate + CoA (R01196, EC 1.2.7.1, 1.2.7.11). Catalysed by pyruvate ferredoxin oxidoreductase alpha subunit: BHAMNSH16_08435; pyruvate ferredoxin oxidoreductase gamma subunit: BHAMNSH16_08440; 2-oxoglutarate/2-oxoacid ferredoxin oxidoreductase subunit alpha: BHAMNSH16_08375; 2-oxoglutarate/2-oxoacid ferredoxin oxidoreductase subunit beta: BHAMNSH16_08370.
* Oxaloacetate => Phosphoenolpyruvate. GTP + Oxaloacetate <=> GDP + Phosphoenolpyruvate + CO2 (R00431, EC 4.1.1.32). Catalysed by phosphoenolpyruvate carboxykinase (GTP): BHAMNSH16_03540.
* Oxaloacetate => Phosphoenolpyruvate. ITP + Oxaloacetate <=> IDP + Phosphoenolpyruvate + CO2 (R00726, EC 4.1.1.32). Catalysed by phosphoenolpyruvate carboxykinase (GTP): BHAMNSH16_03540.
* Pyruvate => Oxaloacetate. ATP + Pyruvate + HCO3- <=> ADP + Orthophosphate + Oxaloacetate (R00344, EC 6.4.1.1). Catalysed by pyruvate carboxylase subunit B: BHAMNSH16_14010.

Modules complete in this genome
* Gluconeogenesis, oxaloacetate => fructose-6P (M00003)
